Isoleucine, leucine, valine biosynthesis in Terribacillus goriensis MP602

Genome GCF_000725365.1 (Bacilli); 10 of 11 orthologous groups present.

- IlvA, Threonine deaminase (COG1171; EC 4.3.1.19): GZ22_RS05655 (WP_038559708.1, 313 aa)
  L-threonine = 2-oxobutanoate + NH4(+)
- IlvB, Acetolactate synthase large subunit (COG0028; EC 2.2.1.6): GZ22_RS05690 (WP_038559729.1, 577 aa), GZ22_RS05860 (WP_038559815.1, 574 aa), GZ22_RS06260 (WP_174416623.1, 547 aa), GZ22_RS16095 (WP_038564675.1, 587 aa)
  2 pyruvate + H(+) = (2S)-2-acetolactate + CO2
- IlvH, Acetolactate synthase small subunit (COG0440; EC 2.2.1.6): GZ22_RS05685 (WP_038559726.1, 174 aa)
  2 pyruvate + H(+) = (2S)-2-acetolactate + CO2
- IlvC, Ketol-acid reductoisomerase (COG0059; EC 1.1.1.86): GZ22_RS05680 (WP_038559723.1, 348 aa)
  (1) (2R)-2,3-dihydroxy-3-methylbutanoate + NADP(+) = (2S)-2-acetolactate + NADPH + H(+). (2) (2R,3R)-2,3-dihydroxy-3-methylpentanoate + NADP(+) = (S)-2-ethyl-2-hydroxy-3-oxobutanoate + NADPH + H(+)
- IlvD, Dihydroxyacid dehydratase (COG0129; EC 4.2.1.9): GZ22_RS05695 (WP_038559732.1, 555 aa)
  (2R)-2,3-dihydroxy-3-methylbutanoate = 3-methyl-2-oxobutanoate + H2O
- LeuA, Isopropylmalate synthase (COG0119; EC 2.3.3.13): GZ22_RS05675 (WP_038559720.1, 513 aa)
  3-methyl-2-oxobutanoate + acetyl-CoA + H2O = (2S)-2-isopropylmalate + CoA + H(+)
- LeuC, 3-isopropylmalate dehydratase large subunit (COG0065; EC 4.2.1.33): GZ22_RS05665 (WP_038559714.1, 471 aa)
  (2R,3S)-3-isopropylmalate = (2S)-2-isopropylmalate
- LeuD, 3-isopropylmalate dehydratase small subunit (COG0066; EC 4.2.1.33): GZ22_RS05660 (WP_038559711.1, 193 aa)
  (2R,3S)-3-isopropylmalate = (2S)-2-isopropylmalate
- IlvE, Branched-chain amino acid aminotransferase (COG0115; EC 2.6.1.42): GZ22_RS03275 (WP_038558617.1, 577 aa), GZ22_RS04295 (WP_038559075.1, 287 aa), GZ22_RS07520 (WP_038560697.1, 357 aa)
  L-leucine + 2-oxoglutarate = 4-methyl-2-oxopentanoate + L-glutamate
- AspB, Alanine aminotransferase (COG0436; EC 2.6.1.2): GZ22_RS00795 (WP_038557753.1, 392 aa), GZ22_RS01450 (WP_038558008.1, 392 aa), GZ22_RS05775 (WP_038559777.1, 386 aa)
  L-alanine + 2-oxoglutarate = pyruvate + L-glutamate
Not found in this genome: TyrB (COG1448)
